MapMan bin: Amino acid metabolism > biosynthesis > glutamate family
Species: Sequoiadendron giganteum
Database: MapMan bin assignment (PLAZA 5.0)
Identifier: 4.1.1
Parent bin: Amino acid metabolism > biosynthesis
Child terms with annotated genes: Amino acid metabolism > biosynthesis > glutamate family > glutamate-derived amino acids (29); Amino acid metabolism > biosynthesis > glutamate family > histidine (11)

Amino acid metabolism > biosynthesis > glutamate family > glutamate-derived amino acids (29):
SEGI_03546, SEGI_04366, SEGI_05555, SEGI_08510, SEGI_09245, SEGI_10665, SEGI_11338, SEGI_11583, SEGI_12229, SEGI_12449, SEGI_16124, SEGI_18329, SEGI_18897, SEGI_19712, SEGI_19958, SEGI_25489, SEGI_27988, SEGI_28239, SEGI_29053, SEGI_30506, SEGI_30727, SEGI_30751, SEGI_32622, SEGI_34235, SEGI_35199,
SEGI_35978, SEGI_38855, SEGI_40301, SEGI_40635

Amino acid metabolism > biosynthesis > glutamate family > histidine (11):
SEGI_04978, SEGI_29627, SEGI_31768, SEGI_09299, SEGI_28293, SEGI_10012, SEGI_19426, SEGI_05755, SEGI_16435, SEGI_22783, SEGI_35364
